Organism: Planococcus lenghuensis. Proteins placed by automatic annotation (unreviewed entries).

Sub-pathway: GMP from XMP (L-Gln route)
Step 1 of 1: GMP synthase (glutamine-hydrolyzing) (EC 6.3.5.2). Genes: guaA (B0X71_04350, A0A1Q2L3P0)
  XMP + L-glutamine + ATP + H2O = GMP + L-glutamate + AMP + diphosphate + 2 H(+) [RHEA:11680]

Pathway: GMP biosynthesis (purine metabolism) in Planococcus lenghuensis.
